Organism: Rahnella aceris Y9602, genome GCF_000187705.1 (Gammaproteobacteria); 43 of 67 orthologous groups of one pathway present.

- DusA, tRNA-dihydrouridine synthase (COG0042; EC 1.3.1.91): RAHAQ_RS15250 (WP_013576368.1, 310 aa), RAHAQ_RS19975 (WP_013577302.1, 321 aa), RAHAQ_RS20300 (WP_013577366.1, 335 aa)
  (1) 5,6-dihydrouridine(20) in tRNA + NADP(+) = uridine(20) in tRNA + NADPH + H(+). (2) 5,6-dihydrouridine(20) in tRNA + NAD(+) = uridine(20) in tRNA + NADH + H(+)
- MiaA, tRNA A37 N6-isopentenylltransferase MiaA (COG0324; EC 2.5.1.75): RAHAQ_RS02145 (WP_013573762.1, 313 aa)
  adenosine(37) in tRNA + dimethylallyl diphosphate = N(6)-dimethylallyladenosine(37) in tRNA + diphosphate
- MiaB, tRNA A37 methylthiotransferase MiaB (COG0621; EC 2.8.4.3): RAHAQ_RS15855 (WP_013576480.1, 474 aa)
  N(6)-dimethylallyladenosine(37) in tRNA + (sulfur carrier)-SH + AH2 + 2 S-adenosyl-L-methionine = 2-methylsulfanyl-N(6)-dimethylallyladenosine(37) in tRNA + (sulfur carrier)-H + 5'-deoxyadenosine + L-methionine + A + S-adenosyl-L-homocysteine + 2 H(+)
- MiaE, tRNA isopentenyl-2-thiomethyl-A37 hydroxylase MiaE (COG4445): RAHAQ_RS16335 (WP_013576577.1, 210 aa)
- TsaB, tRNA A37 threonylcarbamoyladenosine modification protein TsaB (COG1214): RAHAQ_RS09995 (WP_013575319.1, 233 aa)
- TsaC, tRNA A37 threonylcarbamoyladenosine synthetase subunit TsaC/SUA5/YrdC (COG0009; EC 2.7.7.87): RAHAQ_RS01865 (WP_013573718.1, 189 aa), RAHAQ_RS12980 (WP_013575922.1, 206 aa)
  L-threonine + hydrogencarbonate + ATP = L-threonylcarbamoyladenylate + diphosphate + H2O
- TsaD, tRNA A37 threonylcarbamoyltransferase TsaD (COG0533; EC 2.3.1.234): RAHAQ_RS03055 (WP_013573947.1, 337 aa)
  L-threonylcarbamoyladenylate + adenosine(37) in tRNA = N(6)-L-threonylcarbamoyladenosine(37) in tRNA + AMP + H(+)
- TsaE, tRNA A37 threonylcarbamoyladenosine biosynthesis protein TsaE (COG0802): RAHAQ_RS02130 (WP_013573759.1, 155 aa)
- TcdA, tRNA A37 threonylcarbamoyladenosine dehydratase (COG1179): RAHAQ_RS04235 (WP_013574174.1, 271 aa)
- TrmB, tRNA G46 N7-methylase TrmB (COG0220; EC 2.1.1.33): RAHAQ_RS17650 (WP_013576839.1, 239 aa)
  guanosine(46) in tRNA + S-adenosyl-L-methionine = N(7)-methylguanosine(46) in tRNA + S-adenosyl-L-homocysteine
- TrmD, tRNA G37 N-methylase TrmD (COG0336; EC 2.1.1.228): RAHAQ_RS03525 (WP_013574037.1, 257 aa)
  guanosine(37) in tRNA + S-adenosyl-L-methionine = N(1)-methylguanosine(37) in tRNA + S-adenosyl-L-homocysteine + H(+)
- MnmA, tRNA U34 2-thiouridine synthase MnmA/TrmU, contains the PP-loop ATPase domain (COG0482; EC 2.8.1.13): RAHAQ_RS14470 (WP_013576213.1, 369 aa)
  S-sulfanyl-L-cysteinyl-[protein] + uridine(34) in tRNA + AH2 + ATP = 2-thiouridine(34) in tRNA + L-cysteinyl-[protein] + A + AMP + diphosphate + H(+)
- MnmC, tRNA U34 5-methylaminomethyl-2-thiouridine-forming methyltransferase MnmC (COG4121; EC 2.1.1.61): RAHAQ_RS06150 (WP_013574544.1, 676 aa)
  5-aminomethyl-2-thiouridine(34) in tRNA + S-adenosyl-L-methionine = 5-methylaminomethyl-2-thiouridine(34) in tRNA + S-adenosyl-L-homocysteine + H(+)
- MnmE, tRNA U34 5-carboxymethylaminomethyl modifying GTPase MnmE/TrmE (COG0486): RAHAQ_RS22155 (WP_013577703.1, 454 aa)
- MnmG, tRNA U34 5-carboxymethylaminomethyl modifying enzyme MnmG/GidA (COG0445): RAHAQ_RS22015 (WP_013577676.1, 629 aa)
- PcnB, tRNA nucleotidyltransferase/poly(A) polymerase (COG0617; EC 2.7.7.72): RAHAQ_RS03075 (WP_013573951.1, 411 aa), RAHAQ_RS18190 (WP_037033568.1, 441 aa)
  a tRNA precursor + 2 CTP + ATP = a tRNA with a 3' CCA end + 3 diphosphate
- QueA, S-adenosylmethionine:tRNA-ribosyltransferase-isomerase (queuine synthetase) (COG0809; EC 2.4.99.17): RAHAQ_RS16805 (WP_013576672.1, 356 aa)
  7-aminomethyl-7-carbaguanosine(34) in tRNA + S-adenosyl-L-methionine = epoxyqueuosine(34) in tRNA + adenine + L-methionine + 2 H(+)
- QueC, 7-cyano-7-deazaguanine synthase (queuosine biosynthesis) (COG0603; EC 6.3.4.20): RAHAQ_RS16610 (WP_013576633.1, 232 aa)
  7-carboxy-7-carbaguanine + NH4(+) + 2 ATP = 7-cyano-7-carbaguanine + 2 AMP + 2 diphosphate + 2 H(+)
- QueD, 6-pyruvoyl-tetrahydropterin synthase (COG0720; EC 4.1.2.50): RAHAQ_RS03325 (WP_013574001.1, 119 aa)
  7,8-dihydroneopterin 3'-triphosphate + H2O = 6-carboxy-5,6,7,8-tetrahydropterin + triphosphate + acetaldehyde + 2 H(+)
- QueE, 7-carboxy-7-deazaguanine synthase NrdG/QueE (COG0602; EC:4.3.99.3): RAHAQ_RS02585 (WP_013573851.1, 154 aa), RAHAQ_RS03320 (WP_013574000.1, 223 aa)
  6-carboxy-5,6,7,8-tetrahydropterin + H(+) = 7-carboxy-7-carbaguanine + NH4(+)
- QueFC, NADPH-dependent 7-cyano-7-deazaguanine reductase QueF, C-terminal domain (COG0780; EC 1.7.1.13): RAHAQ_RS04280 (WP_013574183.1, 281 aa)
  7-aminomethyl-7-carbaguanine + 2 NADP(+) = 7-cyano-7-carbaguanine + 2 NADPH + 3 H(+)
- QueG, Epoxyqueuosine reductase QueG (queuosine biosynthesis) (COG1600; EC 1.17.99.6): RAHAQ_RS02120 (WP_013573757.1, 384 aa)
  epoxyqueuosine(34) in tRNA + AH2 = queuosine(34) in tRNA + A + H2O
- SpoU, tRNA G18 (ribose-2'-O)-methylase SpoU (COG0566; EC 2.1.1.34): RAHAQ_RS02190 (WP_014411562.1, 247 aa), RAHAQ_RS03735 (WP_013574075.1, 367 aa), RAHAQ_RS21815 (WP_013577641.1, 232 aa)
  guanosine(18) in tRNA + S-adenosyl-L-methionine = 2'-O-methylguanosine(18) in tRNA + S-adenosyl-L-homocysteine + H(+)
- TadA, tRNA(Arg) A34 adenosine deaminase TadA (COG0590; EC 3.5.4.33): RAHAQ_RS16995 (WP_015690318.1, 185 aa)
  adenosine(34) in tRNA + H2O + H(+) = inosine(34) in tRNA + NH4(+)
- RluF, tRNA(Tyr)-35 pseudouridylate synthase RluF (COG1187): RAHAQ_RS06620 (WP_013574637.1, 235 aa), RAHAQ_RS12975 (WP_223509797.1, 306 aa), RAHAQ_RS14460 (WP_013576211.1, 208 aa), RAHAQ_RS22080 (WP_013577688.1, 290 aa)
- Tgt, Queuine/archaeosine tRNA-ribosyltransferase (COG0343; EC 2.4.2.29): RAHAQ_RS16800 (WP_013576671.1, 374 aa)
  7-aminomethyl-7-carbaguanine + guanosine(34) in tRNA = 7-aminomethyl-7-carbaguanosine(34) in tRNA + guanine
- TilS, tRNA(Ile)-lysidine synthase TilS/MesJ or tRNA-C32 2-thiocytidine synthase TtcA (COG0037; EC 6.3.4.19;EC 2.8.1.-): RAHAQ_RS04425 (WP_013574212.1, 447 aa), RAHAQ_RS10305 (WP_013575381.1, 311 aa)
  cytidine(34) in tRNA(Ile2) + L-lysine + ATP = lysidine(34) in tRNA(Ile2) + AMP + diphosphate + H(+)
- TmcA, tRNA(Met) C34 N-acetyltransferase TmcA (COG1444; EC 2.3.1.193): RAHAQ_RS16200 (WP_013576548.1, 661 aa)
  cytidine(34) in elongator tRNA(Met) + acetyl-CoA + ATP + H2O = N(4)-acetylcytidine(34) in elongator tRNA(Met) + ADP + phosphate + CoA + H(+)
- Trm4, tRNA-C34 or C48 C5-methylase Trm4/Trm9 (COG0144; EC:2.1.1.229;EC 2.1.1.-): RAHAQ_RS01835 (WP_013573712.1, 429 aa), RAHAQ_RS14155 (WP_013576155.1, 505 aa)
  5-(carboxymethyl)uridine(34) in tRNA + S-adenosyl-L-methionine = 5-(2-methoxy-2-oxoethyl)uridine(34) in tRNA + S-adenosyl-L-homocysteine
- Trm7, tRNA-C32/G34 (ribose-2'-O)-methylase Trm7 (COG0293; EC 2.1.1.205): RAHAQ_RS02390 (WP_013573814.1, 209 aa)
  cytidine(32)/guanosine(34) in tRNA + 2 S-adenosyl-L-methionine = 2'-O-methylcytidine(32)/2'-O-methylguanosine(34) in tRNA + 2 S-adenosyl-L-homocysteine + 2 H(+)
- TrmA, tRNA/tmRNA/rRNA uracil-C5-methylase, TrmA/RlmC/RlmD family (COG2265; EC 2.1.1.35;EC 2.1.1.189;EC 2.1.1.190): RAHAQ_RS03275 (WP_013573991.1, 456 aa), RAHAQ_RS12410 (WP_013575809.1, 376 aa), RAHAQ_RS21405 (WP_013577560.1, 366 aa)
  uridine(54) in tRNA + S-adenosyl-L-methionine = 5-methyluridine(54) in tRNA + S-adenosyl-L-homocysteine + H(+); uridine(747) in 23S rRNA + S-adenosyl-L-methionine = 5-methyluridine(747) in 23S rRNA + S-adenosyl-L-homocysteine + H(+); uridine(1939) in 23S rRNA + S-adenosyl-L-methionine = 5-methyluridine(1939) in 23S rRNA + S-adenosyl-L-homocysteine + H(+)
- TrmJ, tRNA-C32,U32 (ribose-2'-O)-methylase TrmJ or a related methyltransferase (COG0565; EC 2.1.1.200): RAHAQ_RS05210 (WP_013574362.1, 245 aa), RAHAQ_RS18870 (WP_013577078.1, 228 aa)
  (1) cytidine(32) in tRNA + S-adenosyl-L-methionine = 2'-O-methylcytidine(32) in tRNA + S-adenosyl-L-homocysteine + H(+). (2) uridine(32) in tRNA + S-adenosyl-L-methionine = 2'-O-methyluridine(32) in tRNA + S-adenosyl-L-homocysteine + H(+)
- Dcm, tRNA-C38 C5-methylase DNMT2/TRDMT1 (COG0270; EC 2.1.1.204): RAHAQ_RS08965 (WP_013575108.1, 665 aa)
  cytidine(38) in tRNA + S-adenosyl-L-methionine = 5-methylcytidine(38) in tRNA + S-adenosyl-L-homocysteine + H(+)
- CmoM, tRNA-U34 5-carboxymethoxyuridine methylase CmoM (COG2227; EC:2.1.1.-): RAHAQ_RS06515 (WP_013574617.1, 240 aa), RAHAQ_RS22735 (WP_013577821.1, 713 aa)
- TapT, tRNA-U47 aminocarboxypropyltransferase TapT (COG1187; EC:2.5.1.25): RAHAQ_RS06620 (WP_013574637.1, 235 aa), RAHAQ_RS12975 (WP_223509797.1, 306 aa), RAHAQ_RS14460 (WP_013576211.1, 208 aa), RAHAQ_RS22080 (WP_013577688.1, 290 aa)
  a uridine in tRNA + S-adenosyl-L-methionine = a 3-[(3S)-3-amino-3-carboxypropyl]uridine in tRNA + S-methyl-5'-thioadenosine + H(+)
- TrmL, tRNA(Leu) C34 or U34 (ribose-2'-O)-methylase TrmL, contains SPOUT domain (COG0219; EC 2.1.1.207): RAHAQ_RS21595 (WP_013577599.1, 157 aa)
  (1) cytidine(34) in tRNA + S-adenosyl-L-methionine = 2'-O-methylcytidine(34) in tRNA + S-adenosyl-L-homocysteine + H(+). (2) 5-carboxymethylaminomethyluridine(34) in tRNA(Leu) + S-adenosyl-L-methionine = 5-carboxymethylaminomethyl-2'-O-methyluridine(34) in tRNA(Leu) + S-adenosyl-L-homocysteine + H(+)
- TrmN6, tRNA1(Val) A37 N6-methylase TrmN6 (COG4123; EC 2.1.1.223): RAHAQ_RS17090 (WP_238321206.1, 219 aa)
  adenosine(37) in tRNA1(Val) + S-adenosyl-L-methionine = N(6)-methyladenosine(37) in tRNA1(Val) + S-adenosyl-L-homocysteine + H(+)
- TrmO, tRNA (Thr-GGU) A37 N6-methylase (COG1720; EC 2.1.1.-): RAHAQ_RS04465 (WP_013574220.1, 235 aa)
- TrmR, tRNA 5-hydroxyU34 O-methylase TrmR/YrrM (COG4122; EC 2.1.1.-): RAHAQ_RS09830 (WP_013575283.1, 227 aa)
- Trm14, tRNA-G6 N2-methylase Trm14 (COG0116; EC 2.1.1.256): RAHAQ_RS07760 (WP_013574866.1, 706 aa)
  guanosine(6) in tRNA + S-adenosyl-L-methionine = N(2)-methylguanosine(6) in tRNA + S-adenosyl-L-homocysteine + H(+)
- TruA, tRNA-U38,U39,U40 pseudouridine synthase TruA (COG0101; EC 5.4.99.12): RAHAQ_RS06210 (WP_013574556.1, 276 aa)
  uridine(38/39/40) in tRNA = pseudouridine(38/39/40) in tRNA
- TruB, tRNA-U55 pseudouridine synthase TruB (COG0130; EC 5.4.99.25): RAHAQ_RS02445 (WP_013573822.1, 314 aa)
  uridine(55) in tRNA = pseudouridine(55) in tRNA
- TruD, tRNA(Glu) U13 pseudouridine synthase TruD (COG0585; EC 5.4.99.27): RAHAQ_RS03395 (WP_041673186.1, 348 aa)
  uridine(13) in tRNA = pseudouridine(13) in tRNA
Not found in this genome: Bud32 (COG3642), Pcc1 (COG2892), Trm11 (COG1041), CCA1 (COG1746), Cgi121 (COG1617), Gcd14 (COG2519), Pus10 (COG1258), SEN2 (COG1676), SelU (COG2603), Tan1 (COG1818), Thg1 (COG4021), TiaS (COG1571), TmcAL (COG1323), Trl1 (COG5324), Trm5 (COG2520), TrmFO (COG1206), CmoB (COG0500), TrmK (COG2384), TrmY (COG1901), Trm1 (COG1867), Trm10 (COG2419), Tyw1 (COG0731), Tyw3 (COG1590),  (COG2117)

Pathway or system: tRNA modification.
